Organism: Daucus carota
Source: MapMan bin assignment (PLAZA 5.0)

Genes assigned to this bin (2):
- DCAR_013354
- DCAR_026262

MapMan bin: External stimuli response > symbiont > symbiosis signalling pathway > LysM receptor kinase (NFR1/LYK3)
Identifier: 26.10.1.1
Parent bin: External stimuli response > symbiont > symbiosis signalling pathway
